A KEGG organism pathway
Organism: Shewanella youngdeokensis (Prokaryotes > Bacteria > other Gammaproteobacteria > Shewanella)
Projected from a reference pathway through KEGG orthologs, so not all of it need apply to this organism.
Only part of this genome's gene assignments is listed here.

Reactions
* L-Alanine <=> D-Alanine (R00401, EC 5.1.1.1). Catalysed by alanine racemase: alr (RGE70_15245).
* D-Glutamine => D-Glutamate. D-Glutamine + H2O <=> D-Glutamate + Ammonia (R01579, EC 3.5.1.2). Catalysed by glutaminase: glsB (RGE70_13190).
* D-Glutamate => UDP-N-acetylmuramoyl-L-alanyl-D-glutamate. ATP + UDP-N-acetylmuramoyl-L-alanine + D-Glutamate <=> ADP + Orthophosphate + UDP-N-acetylmuramoyl-L-alanyl-D-glutamate (R02783, EC 6.3.2.9). Catalysed by UDP-N-acetylmuramoylalanine--D-glutamate ligase: murD (RGE70_17030).
* L-Glutamate <=> D-Glutamate (R00260, EC 5.1.1.3). Catalysed by glutamate racemase: murI (RGE70_18095).
* LL-2,6-Diaminoheptanedioate <=> meso-2,6-Diaminoheptanedioate (R02735, EC 5.1.1.7). Catalysed by diaminopimelate epimerase: dapF (RGE70_16380).
* meso-2,6-Diaminoheptanedioate => L-Lysine. meso-2,6-Diaminoheptanedioate <=> L-Lysine + CO2 (R00451, EC 4.1.1.20). Catalysed by diaminopimelate decarboxylase: lysA (RGE70_16385).

The pathway described above: D-Amino acid metabolism - Shewanella youngdeokensis
KEGG pathway syou00470
Class: Metabolism > Metabolism of other amino acids
